Dimethylallyl diphosphate biosynthesis in Microbacterium thalassium

Class: Isoprenoid biosynthesis. Proteins placed by automatic annotation (unreviewed entries).

Sub-pathway: dimethylallyl diphosphate from (2E)-4-hydroxy-3-methylbutenyl diphosphate
Step 1 of 1: 4-hydroxy-3-methylbut-2-enyl diphosphate reductase (EC 1.17.7.4). Genes: ispH (HD594_002691, A0A7X0FRI2)
  dimethylallyl diphosphate + 2 oxidized [2Fe-2S]-[ferredoxin] + H2O = (2E)-4-hydroxy-3-methylbut-2-enyl diphosphate + 2 reduced [2Fe-2S]-[ferredoxin] + 2 H(+) [RHEA:24825]
  isopentenyl diphosphate + 2 oxidized [2Fe-2S]-[ferredoxin] + H2O = (2E)-4-hydroxy-3-methylbut-2-enyl diphosphate + 2 reduced [2Fe-2S]-[ferredoxin] + 2 H(+) [RHEA:24488]

Sub-pathway: dimethylallyl diphosphate from isopentenyl diphosphate
Step 1 of 1: isopentenyl-diphosphate Delta-isomerase (EC 5.3.3.2). Genes: idi (HD594_002588, A0A7X0FSF7)
  isopentenyl diphosphate = dimethylallyl diphosphate [RHEA:23284]
